Path2Models BMID000000142733: Lysine degradation
Organism: Thielavia heterothallica (strain ATCC 42464 / BCRC 31852 / DSM 1799)
17 reactions and 18 genes.
The model assigns no subsystems; reactions are grouped by the KEGG pathway of their KEGG reaction, so a group may be only a fragment of its pathway. Arrows are two-way because the pipeline did not curate directions.

1. (S)-3-Hydroxybutanoyl-CoA hydro-lyase, EC 4.2.1.-, 4.2.1.116, 4.2.1.17, 4.2.1.55
   H2O + crotonoyl-CoA(4-) <-> (S)-3-hydroxybutanoyl-CoA(4-)  (intracellular)
   Genes: MYCTH_2303755

2. (S)-3-Hydroxybutanoyl-CoA:NAD+ oxidoreductase, EC 1.1.1.157, 1.1.1.211, 1.1.1.35
   H(+) + NADH(2-) + acetoacetyl-CoA(4-) <-> (S)-3-hydroxybutanoyl-CoA(4-) + NAD(+)  (intracellular)
   Genes: MYCTH_2301113

3. N6-(L-1,3-Dicarboxypropyl)-L-lysine:NAD+ oxidoreductase (L-lysine-forming), EC 1.5.1.7
   H2O + L-saccharopine + NAD(+) <-> H(+) + NADH(2-) + 2-oxoglutarate + L-lysinium(1+)  (intracellular)
   Genes: MYCTH_2088454

4. L-2-aminoadipate:2-oxoglutarate aminotransferase, EC 2.6.1.39
   2-oxoglutarate + L-2-aminoadipate <-> 2-oxoadipate(2-) + L-glutamate  (intracellular)
   Genes: MYCTH_2294749

5. 2-Oxoadipate:lipoamde 2-oxidoreductase(decarboxylating and acceptor-succinylating), EC 1.2.4.2
   2 H(+) + 2-oxoadipate(2-) + Enzyme N6-(lipoyl)lysine <-> CO(2) + [Dihydrolipoyllysine-residue succinyltransferase] S-glutaryldihydrolipoyllysine  (intracellular)
   Genes: MYCTH_2312383

6. Glutaryl-CoA:dihydrolipoamide S-succinyltransferase, EC 2.3.1.61
   dihydrolipoylprotein + glutaryl-CoA(5-) <-> CoA + [Dihydrolipoyllysine-residue succinyltransferase] S-glutaryldihydrolipoyllysine  (intracellular)
   Genes: MYCTH_2082917

7. Glutaryl-CoA:(acceptor) 2,3-oxidoreductase (decarboxylating), EC 1.3.8.6, 1.3.99.7
   CO(2) + crotonoyl-CoA(4-) + a reduced electron-transfer flavoprotein <-> Electron-transferring flavoprotein + glutaryl-CoA(5-)  (intracellular)
   Genes: MYCTH_2308801

8. N6-(L-1,3-Dicarboxypropyl)-L-lysine:NADP+ oxidoreductase, EC 1.5.1.10, 1.5.1.9
   H2O + L-saccharopine + NADP(+) <-> H(+) + allysine zwitterion + NADPH + L-glutamate  (intracellular)
   Genes: MYCTH_2300877

9. L-2-Aminoadipate-6-semialdehyde:NAD+ 6-oxidoreductase, EC 1.2.1.-, 1.2.1.31
   H2O + allysine zwitterion + NAD(+) <-> 2 H(+) + NADH(2-) + L-2-aminoadipate  (intracellular)
   Genes: MYCTH_2295392

10. L-2-Aminoadipate-6-semialdehyde:NADP+ 6-oxidoreductase, EC 1.2.1.31
   H2O + allysine zwitterion + NADP(+) <-> 2 H(+) + L-2-aminoadipate + NADPH  (intracellular)
   Genes: MYCTH_2295392

11. 4-Trimethylammoniobutanal:NAD+ 1-oxidoreductase, EC 1.2.1.3, 1.2.1.47
   H2O + NAD(+) + 4-trimethylammoniobutanal <-> 2 H(+) + NADH(2-) + 4-(trimethylammonio)butanoate  (intracellular)
   Genes: MYCTH_2140820

12. N6-(L-1,3-Dicarboxypropyl)-L-lysine:NAD+ oxidoreductase, EC 1.5.1.9
   H2O + L-saccharopine + NAD(+) <-> H(+) + NADH(2-) + allysine zwitterion + L-glutamate  (intracellular)
   Genes: MYCTH_2300877

13. N6-(L-1,3-Dicarboxypropyl)-L-lysine:NADP+ oxidoreductase (L-lysine-forming), EC 1.5.1.7, 1.5.1.8
   H2O + L-saccharopine + NADP(+) <-> H(+) + 2-oxoglutarate + NADPH + L-lysinium(1+)  (intracellular)
   Genes: MYCTH_2088454

14. Acetyl-CoA:acetyl-CoA C-acetyltransferase, EC 2.3.1.16, 2.3.1.9
   CoA + acetoacetyl-CoA(4-) <-> 2 acetyl-CoA(4-)  (intracellular)
   Genes: MYCTH_105847 or MYCTH_2298614

15. S-adenosyl-L-methionine:cytochrome-c-L-lysine N6-methyltransferase, EC 2.1.1.43, 2.1.1.59, 2.1.1.60
   S-adenosyl-L-homocysteine + Protein N6,N6,N6-trimethyl-L-lysine <-> S-adenosyl-L-methionine + protein N6,N6-dimethyl-L-lysine  (intracellular)
   Genes: MYCTH_2086155 or MYCTH_2298281 or MYCTH_2304605 or MYCTH_2304904 or MYCTH_73315 or MYCTH_79077

16. S-adenosyl-L-methionine:cytochrome-c-L-lysine N6-methyltransferase, EC 2.1.1.43, 2.1.1.59, 2.1.1.60
   S-adenosyl-L-homocysteine + protein N6,N6-dimethyl-L-lysine <-> S-adenosyl-L-methionine + Protein N6-methyl-L-lysine  (intracellular)
   Genes: MYCTH_2086155 or MYCTH_2298281 or MYCTH_2304605 or MYCTH_2304904 or MYCTH_73315 or MYCTH_79077

17. R03875, EC 2.1.1.43, 2.1.1.59, 2.1.1.60
   H(+) + S-adenosyl-L-homocysteine + Protein N6-methyl-L-lysine <-> S-adenosyl-L-methionine + Protein lysine  (intracellular)
   Genes: MYCTH_2086155 or MYCTH_2298281 or MYCTH_2304605 or MYCTH_2304904 or MYCTH_73315 or MYCTH_79077

Genes: MYCTH_2303755, MYCTH_105847, MYCTH_2298614, MYCTH_2088454, MYCTH_2300877, MYCTH_2294749, MYCTH_2086155, MYCTH_2298281, MYCTH_2304605, MYCTH_2304904, MYCTH_73315, MYCTH_79077, MYCTH_2295392, MYCTH_2312383, MYCTH_2308801, MYCTH_2140820, MYCTH_2082917, MYCTH_2301113